Organism: Boechera stricta
Source: PlantRegMap
Method: promoter scan with the factor's binding motif, no further support

Genes with the motif in their promoter (304):
Bostr.7128s0675 Bostr.2618s0019 Bostr.6864s0106 Bostr.2618s0045 Bostr.7200s0176 Bostr.19424s0229 Bostr.13158s0261 Bostr.29223s0114 Bostr.13158s0086 Bostr.25542s0046 Bostr.23794s0167 Bostr.7128s0533 Bostr.10273s0066 Bostr.2021s0032 Bostr.10040s0125 Bostr.30057s0085 Bostr.13158s0359 Bostr.10089s0019 Bostr.0556s0608 Bostr.19424s0508 Bostr.22252s0237 Bostr.25993s0422 Bostr.0556s0157 Bostr.19424s0944 Bostr.19424s0739
Bostr.15774s0107 Bostr.13671s0178 Bostr.3640s0028 Bostr.7867s1330 Bostr.29223s0197 Bostr.3359s0144 Bostr.7867s0121 Bostr.26833s0732 Bostr.18473s0009 Bostr.15774s0008 Bostr.26326s0067 Bostr.26527s0123 Bostr.20903s0108 Bostr.7200s0198 Bostr.3148s0170 Bostr.25219s0005 Bostr.15697s0350 Bostr.22252s0335 Bostr.19424s1155 Bostr.19424s0661 Bostr.24513s0057 Bostr.13129s0257 Bostr.20903s0181 Bostr.7867s1133 Bostr.10040s0176
Bostr.24340s0019 Bostr.8819s0103 Bostr.5022s0037 Bostr.3640s0006 Bostr.15697s0448 Bostr.26959s0412 Bostr.0568s0047 Bostr.7200s0167 Bostr.13671s0060 Bostr.7867s1234 Bostr.26527s0349 Bostr.13404s0007 Bostr.7867s1397 Bostr.20055s0070 Bostr.6864s0107 Bostr.18351s0061 Bostr.7200s0122 Bostr.11793s0095 Bostr.12659s0250 Bostr.29827s0110 Bostr.25219s0456 Bostr.25542s0062 Bostr.26833s0866 Bostr.14419s0023 Bostr.16335s0061
Bostr.0556s0665 Bostr.0597s0023 Bostr.24513s0075 Bostr.8169s0026 Bostr.25542s0204 Bostr.5022s0068 Bostr.30275s0263 Bostr.18351s0416 Bostr.28243s0031 Bostr.30275s0033 Bostr.21734s0001 Bostr.27991s0161 Bostr.10273s0172 Bostr.7867s1151 Bostr.28243s0011 Bostr.20505s0007 Bostr.7128s0207 Bostr.3148s0065 Bostr.0597s0182 Bostr.15697s0236 Bostr.3148s0084 Bostr.10040s0331 Bostr.30275s0191 Bostr.7867s0250 Bostr.7867s0295
Bostr.3148s0176 Bostr.15774s0104 Bostr.23794s0581 Bostr.10273s0082 Bostr.2902s0066 Bostr.10199s0125 Bostr.25375s0001 Bostr.20129s0054 Bostr.29827s0163 Bostr.25542s0071 Bostr.3279s0013 Bostr.22252s0262 Bostr.15654s0059 Bostr.18351s0137 Bostr.3288s0060 Bostr.5763s0011 Bostr.12659s0122 Bostr.26833s0131 Bostr.7128s0226 Bostr.0568s0194 Bostr.25494s0031 Bostr.18351s0045 Bostr.20903s0113 Bostr.0568s0349 Bostr.29044s0087
Bostr.19424s1149 Bostr.7867s0137 Bostr.23794s0671 Bostr.29246s0021 Bostr.15697s0157 Bostr.26959s0287 Bostr.1460s0077 Bostr.3751s0032 Bostr.27895s0059 Bostr.28625s0279 Bostr.13129s0414 Bostr.20903s0114 Bostr.15774s0147 Bostr.18351s0335 Bostr.25219s0417 Bostr.0556s0460 Bostr.18351s0293 Bostr.14216s0004 Bostr.13671s0264 Bostr.7867s0881 Bostr.26833s0248 Bostr.25219s0469 Bostr.1460s0010 Bostr.26675s0251 Bostr.18473s0286
Bostr.2570s0297 Bostr.26833s0330 Bostr.7128s0031 Bostr.25993s0231 Bostr.2633s0001 Bostr.18351s0177 Bostr.0597s0007 Bostr.15774s0343 Bostr.20129s0128 Bostr.28625s0011 Bostr.8169s0035 Bostr.6864s0080 Bostr.13671s0102 Bostr.23794s0873 Bostr.6864s0023 Bostr.0568s0007 Bostr.24399s0026 Bostr.25494s0022 Bostr.23516s0001 Bostr.10273s0382 Bostr.2570s0053 Bostr.18351s0417 Bostr.10064s0035 Bostr.7867s0207 Bostr.5325s0035
Bostr.13129s0095 Bostr.26675s0163 Bostr.13671s0074 Bostr.26959s0347 Bostr.15774s0263 Bostr.10273s0009 Bostr.30275s0190 Bostr.26959s0105 Bostr.9638s0022 Bostr.27895s0165 Bostr.29981s0002 Bostr.29223s0109 Bostr.20129s0399 Bostr.20505s0153 Bostr.20055s0053 Bostr.30275s0027 Bostr.10273s0315 Bostr.25463s0207 Bostr.7128s0315 Bostr.19424s1035 Bostr.19424s0094 Bostr.25219s0208 Bostr.26326s0178 Bostr.2570s0202 Bostr.13208s0025
Bostr.26675s0327 Bostr.25219s0418 Bostr.25219s0382 Bostr.13208s0024 Bostr.27895s0038 Bostr.12722s0002 Bostr.10040s0301 Bostr.0568s0494 Bostr.3640s0005 Bostr.0568s0017 Bostr.25494s0020 Bostr.15774s0106 Bostr.0556s0050 Bostr.19046s0076 Bostr.25219s0396 Bostr.26527s0348 Bostr.24513s0060 Bostr.17775s0032 Bostr.5325s0100 Bostr.0597s0208 Bostr.28794s0008 Bostr.13083s0050 Bostr.5325s0098 Bostr.0568s0109 Bostr.30275s0492
Bostr.25993s0022 Bostr.2902s0091 Bostr.7867s1487 Bostr.20129s0321 Bostr.0556s0459 Bostr.15774s0197 Bostr.7867s0319 Bostr.7867s0477 Bostr.25993s0063 Bostr.18351s0062 Bostr.0124s0017 Bostr.25993s0023 Bostr.25993s0046 Bostr.13208s0027 Bostr.25463s0251 Bostr.7903s0055 Bostr.3359s0066 Bostr.20903s0130 Bostr.18473s0193 Bostr.22252s0199 Bostr.6922s0001 Bostr.20903s0187 Bostr.10273s0062 Bostr.25542s0064 Bostr.7128s0671
Bostr.2902s0061 Bostr.10040s0181 Bostr.25993s0290 Bostr.29223s0056 Bostr.20129s0348 Bostr.2983s0192 Bostr.13671s0396 Bostr.7867s0359 Bostr.4825s0016 Bostr.2570s0025 Bostr.13208s0013 Bostr.28625s0153 Bostr.5325s0028 Bostr.19424s0928 Bostr.6251s0052 Bostr.8819s0038 Bostr.3288s0161 Bostr.0568s0032 Bostr.19424s0740 Bostr.1460s0026 Bostr.0556s0167 Bostr.26833s0956 Bostr.7903s0056 Bostr.22252s0207 Bostr.26326s0056
Bostr.26527s0088 Bostr.26833s0520 Bostr.23493s0002 Bostr.7128s0539 Bostr.29827s0185 Bostr.12659s0425 Bostr.7128s0019 Bostr.5763s0043 Bostr.10273s0211 Bostr.25542s0065 Bostr.0556s0670 Bostr.26675s0377 Bostr.20505s0036 Bostr.7867s0427 Bostr.25542s0032 Bostr.26833s0443 Bostr.26675s0151 Bostr.5022s0074 Bostr.25375s0028 Bostr.9600s0048 Bostr.7867s1206 Bostr.7867s1394 Bostr.19412s0001 Bostr.18351s0023 Bostr.26833s0499
Bostr.8169s0034 Bostr.30275s0136 Bostr.18351s0092 Bostr.0597s0054

Regulon: Bostr.0556s0373 targets
